Cytoskeleton organisation > microfilament network > myosin microfilament-based motor protein activities > class XI myosin
Populus trichocarpa, MapMan bin assignment (PLAZA 5.0)

Identifier: 20.2.4.1
Parent bin: Cytoskeleton organisation > microfilament network > myosin microfilament-based motor protein activities

Genes assigned to this bin (10):
LOC7471987, LOC7487689, LOC18094847, LOC18108063, LOC7492286, LOC7489286, LOC18095019, LOC7480903, LOC7461476, LOC7497596
